# Cellular respiration > glycolysis > methylglyoxal degradation > glutathione-independent glyoxalase (GLY-III)

Organism: Oryza sativa ssp. indica
Source: MapMan bin assignment (PLAZA 5.0)

Genes assigned to this bin (1):
- OsR498G0409466600.01

Identifier: 2.1.2.3
Parent bin: Cellular respiration > glycolysis > methylglyoxal degradation
